16bestgem Saccharina latissima FEMALE: very long chain fatty acid biosynthesis I
Organism: Saccharina latissima
4 reactions and 17 genes.

1. very-long-chain 3-hydroxyacyl-CoA dehydratase
   a very-long-chain (3R)-3-hydroxyacyl-CoA → a very-long-chain (2E)-2-enoyl-CoA + H2O  (cytosol)
   Genes: (S_latissima_F_contig26_8123_1) or (S_latissima_F_contig941_17160_1) or (S_latissima_F_contig331_9967_1)

2. very-long-chain enoyl-CoA reductase
   a very-long-chain (2E)-2-enoyl-CoA + NADPH + H+ → a very-long-chain 2,3,4-saturated fatty acyl CoA + NADP+  (cytosol)
   Genes: (S_latissima_F_contig356_10393_1) or (S_latissima_F_contig2475_7755_1)

3. very-long-chain 3-ketoacyl-CoA synthase
   malonyl-CoA + a very-long-chain 2,3,4-saturated fatty acyl CoA → a very-long-chain oxoacyl-CoA + CO2 + CoA  (cytosol)
   Genes: (S_latissima_F_contig84_16267_1) or (S_latissima_F_contig651_14290_1) or (S_latissima_F_contig663_14388_1) or (S_latissima_F_contig190_5490_1) or (S_latissima_F_contig930_17076_1) or (S_latissima_F_contig637_14176_1) or (S_latissima_F_contig2860_8907_1) or (S_latissima_F_contig651_14291_1)

4. acetoacetyl-CoA reductase
   a very-long-chain oxoacyl-CoA + NADPH + H+ → a very-long-chain (3R)-3-hydroxyacyl-CoA + NADP+  (cytosol)
   Genes: (S_latissima_F_contig270_8432_1) or (S_latissima_F_contig94_17151_1) or (S_latissima_F_contig578_13554_1 and S_latissima_F_contig578_13553_1)

Genes: S_latissima_F_contig26_8123_1, S_latissima_F_contig941_17160_1, S_latissima_F_contig331_9967_1, S_latissima_F_contig84_16267_1, S_latissima_F_contig651_14290_1, S_latissima_F_contig663_14388_1, S_latissima_F_contig190_5490_1, S_latissima_F_contig930_17076_1, S_latissima_F_contig637_14176_1, S_latissima_F_contig2860_8907_1, S_latissima_F_contig651_14291_1, S_latissima_F_contig270_8432_1, S_latissima_F_contig94_17151_1, S_latissima_F_contig578_13554_1, S_latissima_F_contig578_13553_1, S_latissima_F_contig356_10393_1, S_latissima_F_contig2475_7755_1